Glyoxylate and dicarboxylate metabolism in Amycolatopsis sacchari DSM 44468
Subsystem of EMBL GEMs Amycolatopsis sacchari DSM 44468, a genome-scale metabolic model of Amycolatopsis sacchari DSM 44468. It holds 3 reactions and 5 genes.
The model file names no subsystems; reactions are grouped by the subsystem or pathway that their identifiers have in BiGG, VMH, KEGG or MetaCyc, so a group may be only a fragment of its pathway.

- Glycolate + O2 => Glyoxylate + Hydrogen peroxide in the cytosol. Glycolate oxidase (EC 1.1.3.15), encoded by WP_091504314.1 or WP_091509007.1.
- Glyoxylate + H2O + Nicotinamide adenine dinucleotide => 2 H+ + Nicotinamide adenine dinucleotide - reduced + Oxalate in the cytosol. Glyoxylate oxidase, encoded by WP_091510394.1 or WP_091510640.1.
- Glycine + H2O + O2 => Glyoxylate + Hydrogen peroxide + Ammonium in the cytosol. Glycine oxidase (EC 1.4.3.19, 1.4.3.3), encoded by WP_091513380.1.

Genes: WP_091510394.1, WP_091510640.1, WP_091504314.1, WP_091509007.1, WP_091513380.1